Molybdopterin biosynthesis in Akkermansiaceae bacterium AJA081-3

Genome GCA_017798145.1 (Verrucomicrobiota); 1 of 12 orthologous groups present.

- ThiF, Molybdopterin biosynthesis adenylyltransferase (COG0476; EC 2.7.7.80): HZ994_08170 (QTN34344.1, 357 aa)
  [molybdopterin-synthase sulfur-carrier protein]-C-terminal Gly-Gly + ATP + H(+) = [molybdopterin-synthase sulfur-carrier protein]-C-terminal Gly-Gly-AMP + diphosphate
Not found in this genome: ModA (COG0725), ModB (COG4149), ModC (COG4148), MoaA (COG2896), MoaC (COG0315), MoaE (COG0314), MoaD (COG1977), MobA (COG0746), MobB (COG1763), MoeA (COG0303), MoaB (COG0521)
